Organism: Oryza sativa ssp. japonica
Source: MapMan bin assignment (PLAZA 5.0)

Genes assigned to this bin (1):
- LOC4344934 (UDP-N-acetylglucosamine diphosphorylase 1)

MapMan bin: Carbohydrate metabolism > nucleotide sugar biosynthesis > UDP-N-acetylglucosamine biosynthesis > de novo biosynthesis > UDP-N-acetylglucosamine pyrophosphorylase
Identifier: 3.13.9.1.4
Parent bin: Carbohydrate metabolism > nucleotide sugar biosynthesis > UDP-N-acetylglucosamine biosynthesis > de novo biosynthesis
